Pyruvate fermentation to lactate in Bombycilla garrulus

Class: Fermentation. Proteins placed by automatic annotation (unreviewed entries).

Sub-pathway: (S)-lactate from pyruvate
Step 1 of 1: L-lactate dehydrogenase (EC 1.1.1.27). Genes: Ldha (BOMGAR_R00879, A0A7L1M215), Ldhb (BOMGAR_R12129, A0A7L1MM70)
  (S)-lactate + NAD(+) = pyruvate + NADH + H(+) [RHEA:23444]
